Pathway: Phosphotransferase system (PTS) - Sellimonas caecigallum
KEGG pathway scag02060
Organism: Sellimonas caecigallum (Prokaryotes > Bacteria > Clostridia > Sellimonas)
Projected from a reference pathway through KEGG orthologs, so not all of it need apply to this organism.
Only part of this genome's gene assignments is listed here.
Class: Environmental Information Processing > Membrane transport

[Interactions and regulation (reference wiring, genes placed by orthology)]
- pfkB is linked to beta-D-Fructose 1,6-bisphosphate (relation type not given).
- D-Glucose/D-Glucoside is linked to ACI3DM_10110 [ptsG] (relation type not given).
- ACI3DM_10110 [ptsG] is linked to D-Glucose 6-phosphate (relation type not given).
- alpha,alpha-Trehalose is linked to treP (relation type not given).
- treP is linked to alpha,alpha'-Trehalose 6-phosphate (relation type not given).

[Genes]
- pfkB (ACI3DM_09380): 1-phosphofructokinase [K00882; EC 2.7.1.56]
- ACI3DM_09385: fructose PTS system EIIBC or EIIC component [K02770; EC 2.7.1.202]
- treP (ACI3DM_08970): trehalose PTS system EIIBC or EIIBCA component [K02819; EC 2.7.1.201]
- ptsP (ACI3DM_01760): phosphoenolpyruvate-protein phosphotransferase (PTS system enzyme I) [K08483; EC 2.7.3.9]
- ACI3DM_10110: glucose PTS system EIICBA or EIICB component [K20118; EC 2.7.1.199]
